A KEGG organism pathway
Organism: Eggerthella guodeyinii (Prokaryotes > Bacteria > Actinomycetota > Eggerthella)
Derived from the reference map by orthology, which does not show that the pathway is active here.

## Interactions and regulation (reference wiring, genes placed by orthology)
beta-Lactam antibiotics inhibits GS424_003475 [mrcA]/GS424_013290 [mrcA], mrdA and GS424_011895 [ftsI].

## Genes
GS424_015575: glycoside hydrolase family 3 protein [K01207; EC 3.2.1.52]
GS424_016450: TetR/AcrR family transcriptional regulator [K18135]
GS424_003475: transglycosylase domain-containing protein [K05366; EC 2.4.99.28, 3.4.16.4]
GS424_013290: transglycosylase domain-containing protein [K05366; EC 2.4.99.28, 3.4.16.4]
mrdA (GS424_006625): penicillin-binding protein 2 [K05515; EC 3.4.16.4]
GS424_011895: penicillin-binding protein 2 [K03587; EC 3.4.16.4]

This pathway is beta-Lactam resistance - Eggerthella guodeyinii.
KEGG pathway egd01501
Class: Human Diseases > Drug resistance: antimicrobial
